Organism: Tarenaya hassleriana
Source: MapMan bin assignment (PLAZA 5.0)

Genes assigned to this bin (3):
- THA.LOC104822777
- THA.LOC104805522
- THA.LOC104823884

MapMan bin: Phytohormone action > brassinosteroid > biosynthesis > 6-deoxocastasterone 6-oxidase (BR6OX)
Identifier: 11.3.1.5
Parent bin: Phytohormone action > brassinosteroid > biosynthesis
